L-leucine biosynthesis in Brochothrix thermosphacta

Class: Amino-acid biosynthesis. Proteins placed by automatic annotation (unreviewed entries).

Sub-pathway: L-leucine from 3-methyl-2-oxobutanoate
Step 1 of 4: 2-isopropylmalate synthase (EC 2.3.3.13). Genes: leuA (CNY62_02100, A0A1D2L7I5)
  3-methyl-2-oxobutanoate + acetyl-CoA + H2O = (2S)-2-isopropylmalate + CoA + H(+) [RHEA:21524]
Step 2 of 4: 3-isopropylmalate dehydratase (EC 4.2.1.33). Genes: leuC (CNY62_02090, A0A1D2KTZ2), leuD (CNY62_02085, A0A291BVR5)
  (2R,3S)-3-isopropylmalate = (2S)-2-isopropylmalate [RHEA:32287]
Step 3 of 4: 3-isopropylmalate dehydrogenase (EC 1.1.1.85). Genes: leuB (CNY62_02095, A0A1D2KQ13)
  (2R,3S)-3-isopropylmalate + NAD(+) = 4-methyl-2-oxopentanoate + CO2 + NADH [RHEA:32271]
Step 4 of 4: branched-chain-amino-acid transaminase (EC 2.6.1.42). Genes: CNY62_10825 (A0A1D2K8Z0)
  L-isoleucine + 2-oxoglutarate = (S)-3-methyl-2-oxopentanoate + L-glutamate [RHEA:24801]
  L-leucine + 2-oxoglutarate = 4-methyl-2-oxopentanoate + L-glutamate [RHEA:18321]
  L-valine + 2-oxoglutarate = 3-methyl-2-oxobutanoate + L-glutamate [RHEA:24813]
